# Naphthalene degradation - Methylovirgula ligni
KEGG pathway mlg00626
Organism: Methylovirgula ligni (Prokaryotes > Bacteria > Alphaproteobacteria > Methylovirgula)
Derived from the reference map by orthology, which does not show that the pathway is active here.
Class: Metabolism > Xenobiotics biodegradation and metabolism

Reactions
  1-Hydroxymethylnaphthalene => 1-Naphthaldehyde. 1-Hydroxymethylnaphthalene + NAD+ <=> 1-Naphthaldehyde + NADH + H+ (R06917, EC 1.1.1.1). Catalysed by alcohol dehydrogenase, propanol-preferring: CWB41_00910.
  (2-Naphthyl)methanol => 2-Naphthaldehyde. (2-Naphthyl)methanol + NAD+ <=> 2-Naphthaldehyde + NADH + H+ (R06927, EC 1.1.1.1). Catalysed by alcohol dehydrogenase, propanol-preferring: CWB41_00910.
